A KEGG organism pathway
Organism: Aquaspirillum sp. LM1 (Prokaryotes > Bacteria > Betaproteobacteria > Aquaspirillum)
The steps and any description are KEGG's general ones. This genome's genes are matched to them by orthology.
Only part of this genome's gene assignments is listed here.

Reaction sequence 1
1. Nitrate <=> Nitrite. Nitrite + Acceptor + H2O <=> Nitrate + Reduced acceptor (R00798, EC 1.7.99.-). Catalysed by nitrate reductase / nitrite oxidoreductase, alpha subunit: BXU06_02425; nitrate reductase / nitrite oxidoreductase, beta subunit: BXU06_02430; assimilatory nitrate reductase catalytic subunit: BXU06_05660; nitrate reductase gamma subunit: BXU06_02440.
2. Nitrite => Ammonia. Ammonia + 3 NAD+ + 2 H2O <=> Nitrite + 3 NADH + 3 H+ (R00787, EC 1.7.1.4). Catalysed by nitrite reductase [NAD(P)H] small subunit: BXU06_05655; nitrite reductase [NAD(P)H] large subunit: BXU06_05650. Alternatively: Ammonia + 3 NADP+ + 2 H2O <=> Nitrite + 3 NADPH + 3 H+ (R00789, EC 1.7.1.4). Catalysed by nitrite reductase [NAD(P)H] small subunit: BXU06_05655; nitrite reductase [NAD(P)H] large subunit: BXU06_05650.

Reaction sequence 2 (genes listed for only part of it)
1. Nitrate <=> Nitrite. Reaction R00798 (BXU06_02425, BXU06_02430, BXU06_05660, BXU06_02440), as in step 1 of reaction sequence 1.
2. Nitrite => Nitric oxide. Nitric oxide + H2O + Ferricytochrome c <=> Nitrite + Ferrocytochrome c + H+ (R00783, EC 1.7.2.1). Catalysed by nitrite reductase (NO-forming) / hydroxylamine reductase: BXU06_11135. Alternatively: Nitric oxide + H2O + Oxidized azurin <=> Nitrite + Reduced azurin + H+ (R00785, EC 1.7.2.1). Catalysed by nitrite reductase (NO-forming) / hydroxylamine reductase: BXU06_11135.
3. Nitric oxide => Nitrous oxide. 2 Nitric oxide + 2 Ferrocytochrome c + 2 H+ <=> Nitrous oxide + 2 Ferricytochrome c + H2O (R00294, EC 1.7.2.5). Catalysed by nitric oxide reductase subunit B: BXU06_11105.
4. Nitrous oxide => Nitrogen. Reaction R02804.

Further reactions
Nitrogen => Ammonia. 16 ATP + Nitrogen + 8 Reduced ferredoxin + 8 H+ + 16 H2O <=> 16 Orthophosphate + 16 ADP + 8 Oxidized ferredoxin + 2 Ammonia + Hydrogen (R05185, EC 1.18.6.1). Catalysed by nitrogenase molybdenum-iron protein alpha chain: BXU06_13145; nitrogenase iron protein NifH: BXU06_13140; nitrogenase molybdenum-iron protein beta chain: BXU06_13150.
Nitrate => Nitrite. Nitrate + Hydroquinone <=> Nitrite + Quinone + H2O (R09497, EC 1.7.5.1). Catalysed by nitrate reductase / nitrite oxidoreductase, alpha subunit: BXU06_02425; nitrate reductase / nitrite oxidoreductase, beta subunit: BXU06_02430; nitrate reductase gamma subunit: BXU06_02440.
Ammonia => L-Glutamine. ATP + L-Glutamate + Ammonia <=> ADP + Orthophosphate + L-Glutamine (R00253, EC 6.3.1.2). Catalysed by glutamine synthetase: BXU06_01865, BXU06_02125, BXU06_02555, BXU06_05515, BXU06_15355.
L-Glutamate <=> Ammonia. L-Glutamate + NAD+ + H2O <=> 2-Oxoglutarate + Ammonia + NADH + H+ (R00243, EC 1.4.1.2). Catalysed by glutamate dehydrogenase: BXU06_05990.
L-Glutamate <=> Ammonia. L-Glutamate + NADP+ + H2O <=> 2-Oxoglutarate + Ammonia + NADPH + H+ (R00248, EC 1.4.1.13). Catalysed by glutamate synthase (NADPH) large chain: BXU06_14190; glutamate synthase (NADPH) small chain: BXU06_14195.
L-Glutamine => L-Glutamate. 2 L-Glutamate + NADP+ <=> L-Glutamine + 2-Oxoglutarate + NADPH + H+ (R00114, EC 1.4.1.13). Catalysed by glutamate synthase (NADPH) large chain: BXU06_14190; glutamate synthase (NADPH) small chain: BXU06_14195.
CO2 => HCO3-. HCO3- + H+ <=> CO2 + H2O (R10092, EC 4.2.1.1). Catalysed by carbonic anhydrase: BXU06_03365, BXU06_16955.
Hydroxylamine => Ammonia. Ammonia + NAD+ + H2O <=> Hydroxylamine + NADH + H+ (R00143, EC 1.7.99.1). Catalysed by nitrite reductase (NO-forming) / hydroxylamine reductase: BXU06_11135.
2-Nitropropane => Nitrite. Ethylnitronate + Oxygen + Reduced FMN <=> Acetaldehyde + Nitrite + FMN + H2O (R00025, EC 1.13.12.16). Catalysed by nitronate monooxygenase: BXU06_11670.

Other genes on the map
BXU06_05645: nitrate ABC transporter ATP-binding protein [K15578; EC 7.3.2.4]

The pathway described above: Nitrogen metabolism - Aquaspirillum sp. LM1
KEGG pathway aql00910
Class: Metabolism > Energy metabolism

Modules complete in this genome
Assimilatory nitrate reduction, nitrate => ammonia (M00531)
Nitrogen fixation, nitrogen => ammonia (M00175)
